Regulon: Zpz_sc01388.1.g00120.1.am.mk targets (part 7 of 8)
Species: Zoysia pacifica
Database: PlantRegMap

Genes with the motif in their promoter, continued:
Zpz_sc02206.1.g00070.1.sm.mkhc, Zpz_sc02206.1.g00100.1.am.mkhc, Zpz_sc02206.1.g00110.1.am.mk, Zpz_sc02207.1.g00040.1.sm.mkhc, Zpz_sc02208.1.g00030.1.sm.mk, Zpz_sc02210.1.g00090.1.sm.mkhc, Zpz_sc02211.1.g00070.1.am.mkhc, Zpz_sc02213.1.g00040.1.sm.mk, Zpz_sc02215.1.g00020.1.sm.mkhc, Zpz_sc02218.1.g00030.1.sm.mk, Zpz_sc02218.1.g00040.1.sm.mkhc, Zpz_sc02218.1.g00080.1.am.mkhc, Zpz_sc02218.1.g00140.1.sm.mkhc, Zpz_sc02219.1.g00040.1.sm.mkhc, Zpz_sc02223.1.g00060.1.sm.mk, Zpz_sc02223.1.g00090.1.am.mk, Zpz_sc02224.1.g00060.1.sm.mkhc, Zpz_sc02225.1.g00050.1.am.mk, Zpz_sc02227.1.g00020.1.sm.mkhc, Zpz_sc02227.1.g00030.1.sm.mkhc, Zpz_sc02227.1.g00080.1.sm.mkhc, Zpz_sc02228.1.g00090.1.am.mk, Zpz_sc02229.1.g00050.1.sm.mk, Zpz_sc02230.1.g00020.1.sm.mk, Zpz_sc02230.1.g00060.1.am.mk,
Zpz_sc02231.1.g00070.1.am.mk, Zpz_sc02231.1.g00080.1.sm.mkhc, Zpz_sc02231.1.g00120.1.am.mk, Zpz_sc02232.1.g00020.1.sm.mkhc, Zpz_sc02232.1.g00030.1.am.mk, Zpz_sc02232.1.g00090.1.am.mk, Zpz_sc02233.1.g00030.1.am.mkhc, Zpz_sc02235.1.g00030.1.sm.mkhc, Zpz_sc02235.1.g00040.1.am.mk, Zpz_sc02235.1.g00110.1.am.mk, Zpz_sc02236.1.g00030.1.am.mk, Zpz_sc02237.1.g00040.1.sm.mkhc, Zpz_sc02238.1.g00040.1.sm.mkhc, Zpz_sc02239.1.g00060.1.am.mkhc, Zpz_sc02240.1.g00010.1.sm.mk, Zpz_sc02242.1.g00010.1.sm.mk, Zpz_sc02242.1.g00020.1.sm.mkhc, Zpz_sc02242.1.g00030.1.sm.mk, Zpz_sc02243.1.g00090.1.am.mk, Zpz_sc02245.1.g00030.1.sm.mkhc, Zpz_sc02245.1.g00040.1.sm.mk, Zpz_sc02247.1.g00040.1.sm.mkhc, Zpz_sc02249.1.g00100.1.am.mk, Zpz_sc02252.1.g00020.1.sm.mkhc, Zpz_sc02253.1.g00070.1.am.mk,
Zpz_sc02254.1.g00060.1.sm.mk, Zpz_sc02254.1.g00080.1.am.mkhc, Zpz_sc02254.1.g00150.1.am.mk, Zpz_sc02257.1.g00050.1.sm.mk, Zpz_sc02259.1.g00090.1.sm.mkhc, Zpz_sc02259.1.g00100.1.sm.mk, Zpz_sc02259.1.g00130.1.am.mk, Zpz_sc02261.1.g00050.1.am.mkhc, Zpz_sc02262.1.g00060.1.sm.mkhc, Zpz_sc02265.1.g00050.1.am.mk, Zpz_sc02266.1.g00030.1.sm.mkhc, Zpz_sc02267.1.g00040.1.am.mk, Zpz_sc02268.1.g00030.1.sm.mkhc, Zpz_sc02270.1.g00010.1.am.mk, Zpz_sc02273.1.g00040.1.sm.mk, Zpz_sc02275.1.g00090.1.sm.mkhc, Zpz_sc02275.1.g00120.1.sm.mk, Zpz_sc02276.1.g00010.1.am.mk, Zpz_sc02277.1.g00030.1.sm.mk, Zpz_sc02278.1.g00070.1.am.mk, Zpz_sc02279.1.g00070.1.sm.mkhc, Zpz_sc02281.1.g00060.1.am.mk, Zpz_sc02281.1.g00070.1.sm.mk, Zpz_sc02281.1.g00080.1.sm.mk, Zpz_sc02281.1.g00090.1.sm.mkhc,
Zpz_sc02282.1.g00080.1.am.mk, Zpz_sc02284.1.g00010.1.sm.mkhc, Zpz_sc02285.1.g00010.1.sm.mk, Zpz_sc02285.1.g00020.1.sm.mkhc, Zpz_sc02287.1.g00020.1.am.mk, Zpz_sc02289.1.g00050.1.am.mk, Zpz_sc02290.1.g00020.1.sm.mkhc, Zpz_sc02290.1.g00040.1.sm.mk, Zpz_sc02290.1.g00060.1.am.mk, Zpz_sc02291.1.g00010.1.am.mk, Zpz_sc02291.1.g00060.1.sm.mkhc, Zpz_sc02291.1.g00100.1.sm.mkhc, Zpz_sc02292.1.g00020.1.am.mk, Zpz_sc02292.1.g00060.1.am.mk, Zpz_sc02299.1.g00070.1.sm.mk, Zpz_sc02300.1.g00030.1.es.mkhc, Zpz_sc02300.1.g00080.1.sm.mkhc, Zpz_sc02302.1.g00030.1.sm.mkhc, Zpz_sc02302.1.g00040.1.am.mk, Zpz_sc02302.1.g00050.1.am.mk, Zpz_sc02302.1.g00090.1.sm.mk, Zpz_sc02304.1.g00050.1.sm.mk, Zpz_sc02307.1.g00150.1.sm.mk, Zpz_sc02307.1.g00180.1.sm.mk, Zpz_sc02309.1.g00010.1.am.mk,
Zpz_sc02312.1.g00040.1.sm.mkhc, Zpz_sc02312.1.g00100.1.am.mk, Zpz_sc02312.1.g00120.1.am.mk, Zpz_sc02313.1.g00020.1.es.mkhc, Zpz_sc02315.1.g00060.1.am.mkhc, Zpz_sc02316.1.g00030.1.sm.mkhc, Zpz_sc02316.1.g00110.1.am.mk, Zpz_sc02317.1.g00140.1.am.mk, Zpz_sc02319.1.g00060.1.sm.mkhc, Zpz_sc02319.1.g00070.1.am.mk, Zpz_sc02321.1.g00020.1.sm.mkhc, Zpz_sc02321.1.g00030.1.am.mkhc, Zpz_sc02323.1.g00080.1.am.mk, Zpz_sc02323.1.g00100.1.am.mk, Zpz_sc02324.1.g00060.1.sm.mkhc, Zpz_sc02331.1.g00010.1.am.mk, Zpz_sc02331.1.g00110.1.sm.mkhc, Zpz_sc02331.1.g00130.1.am.mk, Zpz_sc02334.1.g00020.1.sm.mkhc, Zpz_sc02336.1.g00110.1.am.mk, Zpz_sc02339.1.g00070.1.sm.mkhc, Zpz_sc02341.1.g00030.1.sm.mk, Zpz_sc02341.1.g00070.1.sm.mk, Zpz_sc02343.1.g00020.1.am.mk, Zpz_sc02344.1.g00080.1.sm.mkhc,
Zpz_sc02346.1.g00120.1.sm.mkhc, Zpz_sc02347.1.g00030.1.sm.mkhc, Zpz_sc02349.1.g00030.1.sm.mk, Zpz_sc02349.1.g00080.1.sm.mkhc, Zpz_sc02349.1.g00140.1.sm.mk, Zpz_sc02350.1.g00020.1.am.mkhc, Zpz_sc02352.1.g00080.1.sm.mkhc, Zpz_sc02356.1.g00020.1.am.mk, Zpz_sc02357.1.g00030.1.sm.mk, Zpz_sc02359.1.g00020.1.sm.mkhc, Zpz_sc02359.1.g00030.1.sm.mk, Zpz_sc02359.1.g00040.1.sm.mk, Zpz_sc02360.1.g00040.1.am.mk, Zpz_sc02361.1.g00030.1.sm.mk, Zpz_sc02361.1.g00040.1.sm.mkhc, Zpz_sc02361.1.g00050.1.sm.mk, Zpz_sc02361.1.g00060.1.am.mkhc, Zpz_sc02361.1.g00080.1.sm.mk, Zpz_sc02362.1.g00060.1.sm.mk, Zpz_sc02364.1.g00010.1.sm.mkhc, Zpz_sc02364.1.g00020.1.sm.mk, Zpz_sc02364.1.g00040.1.sm.mk, Zpz_sc02364.1.g00080.1.am.mk, Zpz_sc02366.1.g00060.1.sm.mkhc, Zpz_sc02366.1.g00070.1.sm.mk,
Zpz_sc02366.1.g00110.1.sm.mkhc, Zpz_sc02367.1.g00090.1.am.mk, Zpz_sc02368.1.g00130.1.am.mk, Zpz_sc02369.1.g00020.1.am.mk, Zpz_sc02369.1.g00030.1.am.mkhc, Zpz_sc02370.1.g00090.1.am.mk, Zpz_sc02372.1.g00070.1.sm.mk, Zpz_sc02372.1.g00080.1.sm.mk, Zpz_sc02372.1.g00140.1.am.mk, Zpz_sc02373.1.g00090.1.sm.mk, Zpz_sc02375.1.g00030.1.sm.mkhc, Zpz_sc02375.1.g00040.1.sm.mkhc, Zpz_sc02378.1.g00060.1.sm.mkhc, Zpz_sc02379.1.g00050.1.sm.mkhc, Zpz_sc02380.1.g00010.1.am.mkhc, Zpz_sc02380.1.g00040.1.am.mk, Zpz_sc02382.1.g00030.1.sm.mkhc, Zpz_sc02383.1.g00040.1.sm.mk, Zpz_sc02383.1.g00070.1.sm.mk, Zpz_sc02383.1.g00090.1.am.mk, Zpz_sc02384.1.g00030.1.am.mk, Zpz_sc02386.1.g00010.1.sm.mkhc, Zpz_sc02386.1.g00060.1.sm.mk, Zpz_sc02388.1.g00090.1.sm.mk, Zpz_sc02389.1.g00080.1.am.mk,
Zpz_sc02391.1.g00100.1.sm.mkhc, Zpz_sc02391.1.g00110.1.sm.mk, Zpz_sc02393.1.g00100.1.am.mkhc, Zpz_sc02394.1.g00040.1.sm.mk, Zpz_sc02398.1.g00020.1.am.mk, Zpz_sc02399.1.g00020.1.am.mk, Zpz_sc02399.1.g00050.1.sm.mk, Zpz_sc02400.1.g00050.1.sm.mk, Zpz_sc02400.1.g00080.1.sm.mk, Zpz_sc02400.1.g00090.1.sm.mk, Zpz_sc02400.1.g00100.1.sm.mk, Zpz_sc02400.1.g00140.1.am.mk, Zpz_sc02401.1.g00090.1.sm.mkhc, Zpz_sc02402.1.g00030.1.sm.mkhc, Zpz_sc02403.1.g00030.1.am.mk, Zpz_sc02404.1.g00020.1.am.mk, Zpz_sc02404.1.g00030.1.sm.mk, Zpz_sc02404.1.g00040.1.am.mk, Zpz_sc02404.1.g00050.1.am.mk, Zpz_sc02404.1.g00060.1.am.mk, Zpz_sc02405.1.g00050.1.sm.mkhc, Zpz_sc02405.1.g00070.1.sm.mkhc, Zpz_sc02405.1.g00110.1.sm.mkhc, Zpz_sc02407.1.g00020.1.am.mk, Zpz_sc02409.1.g00020.1.sm.mk,
Zpz_sc02409.1.g00040.1.sm.mk, Zpz_sc02409.1.g00130.1.am.mk, Zpz_sc02409.1.g00140.1.am.mk, Zpz_sc02410.1.g00080.1.sm.mkhc, Zpz_sc02414.1.g00100.1.am.mk, Zpz_sc02414.1.g00150.1.sm.mkhc, Zpz_sc02416.1.g00020.1.sm.mkhc, Zpz_sc02419.1.g00080.1.am.mkhc, Zpz_sc02420.1.g00060.1.sm.mkhc, Zpz_sc02421.1.g00060.1.sm.mk, Zpz_sc02421.1.g00100.1.am.mk, Zpz_sc02421.1.g00110.1.am.mk, Zpz_sc02426.1.g00010.1.es.mkhc, Zpz_sc02427.1.g00010.1.sm.mkhc, Zpz_sc02427.1.g00080.1.sm.mkhc, Zpz_sc02428.1.g00040.1.am.mk, Zpz_sc02429.1.g00010.1.sm.mkhc, Zpz_sc02440.1.g00010.1.sm.mk, Zpz_sc02440.1.g00120.1.sm.mkhc, Zpz_sc02440.1.g00130.1.sm.mkhc, Zpz_sc02442.1.g00150.1.am.mk, Zpz_sc02443.1.g00080.1.am.mk, Zpz_sc02444.1.g00020.1.sm.mkhc, Zpz_sc02445.1.g00060.1.sm.mk, Zpz_sc02446.1.g00080.1.sm.mkhc,
Zpz_sc02446.1.g00110.1.am.mk, Zpz_sc02446.1.g00120.1.sm.mkhc, Zpz_sc02446.1.g00140.1.am.mk, Zpz_sc02448.1.g00060.1.am.mk, Zpz_sc02448.1.g00110.1.sm.mk, Zpz_sc02448.1.g00120.1.am.mk, Zpz_sc02451.1.g00060.1.am.mk, Zpz_sc02451.1.g00070.1.am.mk, Zpz_sc02451.1.g00090.1.sm.mkhc, Zpz_sc02453.1.g00050.1.sm.mk, Zpz_sc02454.1.g00080.1.sm.mkhc, Zpz_sc02455.1.g00020.1.sm.mk, Zpz_sc02457.1.g00010.1.am.mk, Zpz_sc02458.1.g00040.1.sm.mkhc, Zpz_sc02458.1.g00070.1.sm.mk, Zpz_sc02458.1.g00080.1.am.mk, Zpz_sc02461.1.g00050.1.sm.mkhc, Zpz_sc02461.1.g00090.1.am.mk, Zpz_sc02462.1.g00050.1.am.mk, Zpz_sc02465.1.g00110.1.sm.mk, Zpz_sc02465.1.g00140.1.sm.mk, Zpz_sc02465.1.g00150.1.sm.mk, Zpz_sc02466.1.g00080.1.am.mk, Zpz_sc02467.1.g00070.1.am.mk, Zpz_sc02469.1.g00040.1.am.mk,
Zpz_sc02470.1.g00080.1.am.mk, Zpz_sc02471.1.g00030.1.am.mk, Zpz_sc02473.1.g00040.1.sm.mkhc, Zpz_sc02473.1.g00050.1.am.mk, Zpz_sc02477.1.g00090.1.am.mk, Zpz_sc02480.1.g00060.1.am.mk, Zpz_sc02482.1.g00040.1.am.mk, Zpz_sc02482.1.g00050.1.sm.mkhc, Zpz_sc02483.1.g00010.1.am.mk, Zpz_sc02483.1.g00020.1.am.mk, Zpz_sc02489.1.g00040.1.am.mk, Zpz_sc02491.1.g00090.1.sm.mk, Zpz_sc02493.1.g00120.1.sm.mkhc, Zpz_sc02496.1.g00040.1.sm.mkhc, Zpz_sc02498.1.g00110.1.sm.mk, Zpz_sc02506.1.g00050.1.sm.mkhc, Zpz_sc02508.1.g00030.1.am.mk, Zpz_sc02508.1.g00080.1.sm.mk, Zpz_sc02508.1.g00090.1.am.mk, Zpz_sc02512.1.g00010.1.sm.mkhc, Zpz_sc02515.1.g00100.1.am.mkhc, Zpz_sc02517.1.g00060.1.sm.mk, Zpz_sc02522.1.g00040.1.sm.mkhc, Zpz_sc02524.1.g00120.1.sm.mkhc, Zpz_sc02524.1.g00130.1.sm.mkhc,
Zpz_sc02525.1.g00030.1.am.mk, Zpz_sc02527.1.g00010.1.sm.mkhc, Zpz_sc02531.1.g00010.1.sm.mkhc, Zpz_sc02536.1.g00010.1.am.mk, Zpz_sc02548.1.g00050.1.am.mk, Zpz_sc02550.1.g00010.1.sm.mkhc, Zpz_sc02550.1.g00020.1.sm.mkhc, Zpz_sc02551.1.g00010.1.sm.mkhc, Zpz_sc02551.1.g00030.1.sm.mkhc, Zpz_sc02552.1.g00010.1.am.mk, Zpz_sc02553.1.g00010.1.sm.mkhc, Zpz_sc02553.1.g00040.1.sm.mkhc, Zpz_sc02554.1.g00020.1.am.mk, Zpz_sc02557.1.g00060.1.am.mk, Zpz_sc02557.1.g00080.1.sm.mkhc, Zpz_sc02558.1.g00050.1.sm.mkhc, Zpz_sc02559.1.g00020.1.sm.mk, Zpz_sc02560.1.g00010.1.am.mk, Zpz_sc02560.1.g00040.1.sm.mkhc, Zpz_sc02562.1.g00060.1.sm.mk, Zpz_sc02563.1.g00110.1.am.mk, Zpz_sc02563.1.g00120.1.am.mk, Zpz_sc02564.1.g00010.1.am.mk, Zpz_sc02565.1.g00010.1.am.mk, Zpz_sc02567.1.g00030.1.sm.mkhc,
Zpz_sc02569.1.g00020.1.am.mk, Zpz_sc02569.1.g00040.1.am.mk, Zpz_sc02572.1.g00020.1.sm.mkhc, Zpz_sc02572.1.g00050.1.sm.mkhc, Zpz_sc02573.1.g00010.1.am.mk, Zpz_sc02577.1.g00010.1.sm.mk, Zpz_sc02577.1.g00020.1.sm.mk, Zpz_sc02577.1.g00110.1.am.mk, Zpz_sc02584.1.g00040.1.sm.mk, Zpz_sc02584.1.g00050.1.sm.mkhc, Zpz_sc02584.1.g00070.1.sm.mkhc, Zpz_sc02584.1.g00080.1.am.mkhc, Zpz_sc02587.1.g00090.1.sm.mk, Zpz_sc02587.1.g00110.1.sm.mkhc, Zpz_sc02588.1.g00060.1.am.mk, Zpz_sc02592.1.g00020.1.am.mkhc, Zpz_sc02592.1.g00040.1.sm.mkhc, Zpz_sc02593.1.g00120.1.am.mk, Zpz_sc02594.1.g00040.1.sm.mkhc, Zpz_sc02595.1.g00030.1.am.mkhc, Zpz_sc02596.1.g00020.1.am.mk, Zpz_sc02598.1.g00050.1.sm.mk, Zpz_sc02599.1.g00040.1.sm.mkhc, Zpz_sc02600.1.g00060.1.sm.mkhc, Zpz_sc02600.1.g00080.1.sm.mkhc,
Zpz_sc02600.1.g00090.1.am.mk, Zpz_sc02604.1.g00030.1.am.mkhc, Zpz_sc02606.1.g00070.1.sm.mkhc, Zpz_sc02612.1.g00030.1.sm.mk, Zpz_sc02612.1.g00050.1.sm.mkhc, Zpz_sc02613.1.g00010.1.sm.mk, Zpz_sc02613.1.g00020.1.am.mk, Zpz_sc02613.1.g00090.1.am.mk, Zpz_sc02614.1.g00040.1.sm.mk, Zpz_sc02618.1.g00040.1.sm.mkhc, Zpz_sc02620.1.g00010.1.sm.mk, Zpz_sc02620.1.g00030.1.sm.mkhc, Zpz_sc02620.1.g00050.1.sm.mk, Zpz_sc02620.1.g00060.1.sm.mkhc, Zpz_sc02621.1.g00050.1.am.mk, Zpz_sc02623.1.g00030.1.sm.mkhc, Zpz_sc02626.1.g00020.1.am.mk, Zpz_sc02627.1.g00010.1.am.mk, Zpz_sc02627.1.g00120.1.am.mkhc, Zpz_sc02629.1.g00060.1.am.mk, Zpz_sc02632.1.g00060.1.sm.mkhc, Zpz_sc02632.1.g00070.1.sm.mkhc, Zpz_sc02633.1.g00040.1.sm.mkhc, Zpz_sc02633.1.g00050.1.sm.mk, Zpz_sc02641.1.g00040.1.sm.mkhc,
Zpz_sc02646.1.g00020.1.am.mk, Zpz_sc02646.1.g00030.1.am.mk, Zpz_sc02647.1.g00110.1.sm.mkhc, Zpz_sc02647.1.g00120.1.sm.mk, Zpz_sc02649.1.g00070.1.sm.mk, Zpz_sc02655.1.g00070.1.sm.mkhc, Zpz_sc02657.1.g00050.1.sm.mkhc, Zpz_sc02661.1.g00020.1.am.mk, Zpz_sc02662.1.g00060.1.am.mk, Zpz_sc02664.1.g00020.1.sm.mk, Zpz_sc02664.1.g00050.1.sm.mkhc, Zpz_sc02664.1.g00060.1.am.mk, Zpz_sc02667.1.g00010.1.am.mk, Zpz_sc02670.1.g00010.1.am.mkhc, Zpz_sc02670.1.g00020.1.sm.mk, Zpz_sc02670.1.g00040.1.sm.mkhc, Zpz_sc02670.1.g00060.1.sm.mkhc, Zpz_sc02676.1.g00030.1.am.mk, Zpz_sc02676.1.g00070.1.sm.mk, Zpz_sc02676.1.g00130.1.sm.mkhc, Zpz_sc02677.1.g00030.1.am.mkhc, Zpz_sc02678.1.g00010.1.sm.mkhc, Zpz_sc02678.1.g00060.1.am.mk, Zpz_sc02678.1.g00070.1.am.mk, Zpz_sc02679.1.g00060.1.am.mk,
Zpz_sc02680.1.g00020.1.am.mk, Zpz_sc02680.1.g00110.1.am.mk, Zpz_sc02686.1.g00040.1.sm.mk, Zpz_sc02688.1.g00060.1.am.mk, Zpz_sc02688.1.g00070.1.sm.mkhc, Zpz_sc02688.1.g00140.1.am.mk, Zpz_sc02690.1.g00060.1.sm.mk, Zpz_sc02695.1.g00060.1.am.mk, Zpz_sc02696.1.g00070.1.am.mk, Zpz_sc02699.1.g00020.1.sm.mk, Zpz_sc02702.1.g00040.1.sm.mkhc, Zpz_sc02702.1.g00050.1.am.mkhc, Zpz_sc02702.1.g00060.1.sm.mk, Zpz_sc02704.1.g00020.1.am.mkhc, Zpz_sc02704.1.g00060.1.sm.mk, Zpz_sc02705.1.g00060.1.am.mk, Zpz_sc02706.1.g00030.1.am.mk, Zpz_sc02706.1.g00040.1.sm.mkhc, Zpz_sc02709.1.g00030.1.sm.mkhc, Zpz_sc02712.1.g00060.1.am.mk, Zpz_sc02712.1.g00090.1.sm.mk, Zpz_sc02712.1.g00100.1.am.mk, Zpz_sc02713.1.g00090.1.am.mk, Zpz_sc02714.1.g00010.1.am.mk, Zpz_sc02717.1.g00020.1.sm.mkhc,
Zpz_sc02717.1.g00030.1.sm.mkhc, Zpz_sc02717.1.g00050.1.sm.mkhc, Zpz_sc02717.1.g00070.1.sm.mk, Zpz_sc02717.1.g00120.1.sm.mkhc, Zpz_sc02720.1.g00080.1.am.mk, Zpz_sc02720.1.g00090.1.am.mk, Zpz_sc02722.1.g00030.1.am.mkhc, Zpz_sc02724.1.g00060.1.sm.mkhc, Zpz_sc02730.1.g00090.1.am.mk, Zpz_sc02732.1.g00080.1.sm.mk, Zpz_sc02734.1.g00050.1.am.mk, Zpz_sc02734.1.g00060.1.am.mk, Zpz_sc02734.1.g00070.1.am.mk, Zpz_sc02734.1.g00080.1.am.mk, Zpz_sc02735.1.g00050.1.am.mkhc, Zpz_sc02738.1.g00040.1.am.mk, Zpz_sc02741.1.g00030.1.am.mk, Zpz_sc02741.1.g00050.1.am.mk, Zpz_sc02741.1.g00060.1.sm.mkhc, Zpz_sc02743.1.g00020.1.es.mkhc, Zpz_sc02743.1.g00030.1.sm.mkhc, Zpz_sc02743.1.g00060.1.sm.mk, Zpz_sc02744.1.g00040.1.sm.mk, Zpz_sc02747.1.g00040.1.am.mkhc, Zpz_sc02747.1.g00060.1.am.mk,
Zpz_sc02751.1.g00030.1.sm.mk, Zpz_sc02752.1.g00060.1.sm.mkhc, Zpz_sc02752.1.g00090.1.sm.mkhc, Zpz_sc02763.1.g00030.1.sm.mkhc, Zpz_sc02764.1.g00030.1.am.mk, Zpz_sc02765.1.g00030.1.sm.mkhc, Zpz_sc02768.1.g00010.1.sm.mkhc, Zpz_sc02769.1.g00020.1.sm.mk, Zpz_sc02770.1.g00100.1.am.mk, Zpz_sc02770.1.g00110.1.am.mk, Zpz_sc02772.1.g00030.1.sm.mkhc, Zpz_sc02772.1.g00050.1.am.mkhc, Zpz_sc02775.1.g00020.1.sm.mk, Zpz_sc02777.1.g00030.1.am.mk, Zpz_sc02779.1.g00060.1.sm.mkhc, Zpz_sc02779.1.g00100.1.sm.mk, Zpz_sc02780.1.g00010.1.sm.mk, Zpz_sc02782.1.g00060.1.am.mk, Zpz_sc02784.1.g00020.1.am.mkhc, Zpz_sc02784.1.g00030.1.sm.mkhc, Zpz_sc02785.1.g00030.1.am.mk, Zpz_sc02788.1.g00060.1.am.mk, Zpz_sc02791.1.g00010.1.am.mk, Zpz_sc02791.1.g00020.1.sm.mk, Zpz_sc02792.1.g00070.1.am.mk,
Zpz_sc02792.1.g00080.1.am.mk, Zpz_sc02794.1.g00070.1.am.mk, Zpz_sc02795.1.g00040.1.sm.mkhc, Zpz_sc02796.1.g00120.1.sm.mk, Zpz_sc02801.1.g00050.1.sm.mkhc, Zpz_sc02802.1.g00010.1.sm.mk, Zpz_sc02806.1.g00050.1.sm.mkhc, Zpz_sc02808.1.g00020.1.sm.mkhc, Zpz_sc02812.1.g00020.1.sm.mk, Zpz_sc02813.1.g00080.1.sm.mkhc, Zpz_sc02816.1.g00040.1.sm.mkhc, Zpz_sc02816.1.g00060.1.am.mk, Zpz_sc02817.1.g00010.1.sm.mkhc, Zpz_sc02817.1.g00020.1.am.mkhc, Zpz_sc02820.1.g00040.1.sm.mk, Zpz_sc02822.1.g00070.1.sm.mk, Zpz_sc02824.1.g00040.1.sm.mkhc, Zpz_sc02824.1.g00090.1.sm.mk, Zpz_sc02825.1.g00010.1.sm.mk, Zpz_sc02825.1.g00030.1.sm.mkhc, Zpz_sc02826.1.g00060.1.sm.mk, Zpz_sc02826.1.g00070.1.sm.mk, Zpz_sc02833.1.g00060.1.am.mk, Zpz_sc02834.1.g00040.1.am.mk, Zpz_sc02836.1.g00080.1.am.mk,
Zpz_sc02837.1.g00070.1.sm.mkhc, Zpz_sc02839.1.g00080.1.sm.mkhc, Zpz_sc02840.1.g00030.1.am.mk, Zpz_sc02842.1.g00120.1.sm.mk, Zpz_sc02845.1.g00040.1.am.mk, Zpz_sc02845.1.g00050.1.sm.mk, Zpz_sc02848.1.g00020.1.sm.mkhc, Zpz_sc02848.1.g00030.1.sm.mkhc, Zpz_sc02849.1.g00020.1.am.mk, Zpz_sc02852.1.g00030.1.am.mk, Zpz_sc02854.1.g00020.1.sm.mk, Zpz_sc02854.1.g00030.1.sm.mkhc, Zpz_sc02856.1.g00010.1.am.mk, Zpz_sc02856.1.g00020.1.sm.mk, Zpz_sc02857.1.g00030.1.sm.mkhc, Zpz_sc02860.1.g00050.1.sm.mk, Zpz_sc02860.1.g00060.1.sm.mkhc, Zpz_sc02861.1.g00040.1.am.mkhc, Zpz_sc02862.1.g00020.1.sm.mk, Zpz_sc02862.1.g00040.1.am.mk, Zpz_sc02863.1.g00060.1.am.mk, Zpz_sc02864.1.g00050.1.sm.mkhc, Zpz_sc02866.1.g00050.1.sm.mkhc, Zpz_sc02868.1.g00010.1.am.mk, Zpz_sc02869.1.g00030.1.am.mkhc,
Zpz_sc02869.1.g00040.1.am.mk, Zpz_sc02871.1.g00010.1.sm.mkhc, Zpz_sc02873.1.g00010.1.am.mk, Zpz_sc02873.1.g00050.1.sm.mkhc, Zpz_sc02874.1.g00040.1.sm.mk, Zpz_sc02874.1.g00060.1.sm.mkhc, Zpz_sc02877.1.g00020.1.sm.mk, Zpz_sc02882.1.g00020.1.am.mk, Zpz_sc02882.1.g00030.1.sm.mk, Zpz_sc02882.1.g00060.1.am.mk, Zpz_sc02882.1.g00070.1.am.mk, Zpz_sc02882.1.g00080.1.am.mk, Zpz_sc02883.1.g00040.1.sm.mkhc, Zpz_sc02886.1.g00040.1.am.mk, Zpz_sc02886.1.g00100.1.sm.mkhc, Zpz_sc02887.1.g00050.1.am.mk, Zpz_sc02889.1.g00040.1.sm.mk, Zpz_sc02889.1.g00050.1.am.mk, Zpz_sc02891.1.g00040.1.am.mk, Zpz_sc02891.1.g00050.1.sm.mk, Zpz_sc02891.1.g00100.1.am.mkhc, Zpz_sc02894.1.g00040.1.sm.mkhc, Zpz_sc02894.1.g00050.1.am.mkhc, Zpz_sc02894.1.g00060.1.am.mkhc, Zpz_sc02895.1.g00020.1.sm.mkhc,
Zpz_sc02895.1.g00060.1.sm.mk, Zpz_sc02895.1.g00070.1.sm.mk, Zpz_sc02895.1.g00080.1.am.mk, Zpz_sc02902.1.g00020.1.am.mk, Zpz_sc02902.1.g00100.1.sm.mk, Zpz_sc02903.1.g00010.1.am.mk, Zpz_sc02904.1.g00030.1.sm.mk, Zpz_sc02904.1.g00040.1.am.mk, Zpz_sc02908.1.g00020.1.sm.mkhc, Zpz_sc02908.1.g00060.1.am.mk, Zpz_sc02911.1.g00030.1.sm.mk, Zpz_sc02911.1.g00100.1.am.mk, Zpz_sc02912.1.g00050.1.am.mk, Zpz_sc02913.1.g00020.1.am.mk, Zpz_sc02913.1.g00050.1.sm.mkhc, Zpz_sc02913.1.g00060.1.am.mk, Zpz_sc02916.1.g00020.1.am.mk, Zpz_sc02918.1.g00060.1.am.mk, Zpz_sc02919.1.g00070.1.sm.mk, Zpz_sc02919.1.g00080.1.sm.mk, Zpz_sc02922.1.g00010.1.am.mk, Zpz_sc02922.1.g00050.1.am.mk, Zpz_sc02924.1.g00050.1.sm.mk, Zpz_sc02926.1.g00070.1.sm.mkhc, Zpz_sc02929.1.g00010.1.sm.mkhc,
Zpz_sc02929.1.g00020.1.am.mk, Zpz_sc02930.1.g00010.1.sm.mk, Zpz_sc02930.1.g00070.1.am.mk, Zpz_sc02931.1.g00020.1.sm.mkhc, Zpz_sc02931.1.g00030.1.sm.mk, Zpz_sc02932.1.g00050.1.sm.mkhc, Zpz_sc02932.1.g00150.1.am.mk, Zpz_sc02934.1.g00070.1.sm.mk, Zpz_sc02938.1.g00020.1.am.mk, Zpz_sc02943.1.g00020.1.am.mk, Zpz_sc02946.1.g00070.1.am.mk, Zpz_sc02949.1.g00020.1.am.mk, Zpz_sc02953.1.g00010.1.am.mk, Zpz_sc02953.1.g00020.1.es.mkhc, Zpz_sc02953.1.g00050.1.am.mk, Zpz_sc02954.1.g00080.1.am.mk, Zpz_sc02955.1.g00050.1.am.mk, Zpz_sc02956.1.g00010.1.sm.mk, Zpz_sc02956.1.g00020.1.sm.mk, Zpz_sc02957.1.g00060.1.am.mk, Zpz_sc02958.1.g00010.1.sm.mkhc, Zpz_sc02958.1.g00020.1.sm.mk, Zpz_sc02958.1.g00080.1.sm.mk, Zpz_sc02959.1.g00020.1.sm.mk, Zpz_sc02961.1.g00020.1.am.mk,
Zpz_sc02964.1.g00020.1.am.mk, Zpz_sc02964.1.g00030.1.sm.mkhc, Zpz_sc02964.1.g00100.1.sm.mkhc, Zpz_sc02968.1.g00070.1.sm.mkhc, Zpz_sc02968.1.g00080.1.am.mk, Zpz_sc02969.1.g00040.1.am.mk, Zpz_sc02977.1.g00010.1.sm.mkhc, Zpz_sc02980.1.g00040.1.am.mk, Zpz_sc02980.1.g00060.1.sm.mkhc, Zpz_sc02982.1.g00050.1.sm.mk, Zpz_sc02986.1.g00090.1.am.mk, Zpz_sc02988.1.g00020.1.am.mk, Zpz_sc02988.1.g00030.1.am.mk, Zpz_sc02994.1.g00050.1.sm.mk, Zpz_sc02997.1.g00040.1.sm.mkhc, Zpz_sc02998.1.g00050.1.am.mk, Zpz_sc02998.1.g00060.1.am.mk, Zpz_sc03000.1.g00010.1.am.mk, Zpz_sc03001.1.g00040.1.sm.mk, Zpz_sc03002.1.g00020.1.sm.mk, Zpz_sc03002.1.g00030.1.sm.mkhc, Zpz_sc03004.1.g00010.1.am.mk, Zpz_sc03007.1.g00070.1.sm.mkhc, Zpz_sc03009.1.g00060.1.sm.mkhc, Zpz_sc03010.1.g00040.1.sm.mkhc,
Zpz_sc03013.1.g00060.1.sm.mk, Zpz_sc03016.1.g00040.1.am.mk, Zpz_sc03018.1.g00040.1.am.mk, Zpz_sc03018.1.g00050.1.sm.mk, Zpz_sc03023.1.g00030.1.am.mk, Zpz_sc03024.1.g00020.1.sm.mkhc, Zpz_sc03024.1.g00060.1.am.mk, Zpz_sc03024.1.g00070.1.sm.mk, Zpz_sc03025.1.g00010.1.sm.mk, Zpz_sc03028.1.g00010.1.sm.mkhc, Zpz_sc03028.1.g00080.1.am.mkhc, Zpz_sc03031.1.g00020.1.sm.mkhc, Zpz_sc03032.1.g00070.1.sm.mk, Zpz_sc03034.1.g00030.1.sm.mkhc, Zpz_sc03034.1.g00050.1.am.mk, Zpz_sc03038.1.g00050.1.sm.mk, Zpz_sc03043.1.g00040.1.am.mk, Zpz_sc03047.1.g00080.1.sm.mk, Zpz_sc03047.1.g00100.1.sm.mk, Zpz_sc03048.1.g00030.1.am.mk, Zpz_sc03049.1.g00020.1.sm.mkhc, Zpz_sc03050.1.g00010.1.sm.mkhc, Zpz_sc03054.1.g00040.1.sm.mkhc, Zpz_sc03054.1.g00070.1.am.mk, Zpz_sc03056.1.g00070.1.am.mk,
Zpz_sc03056.1.g00080.1.sm.mk, Zpz_sc03057.1.g00020.1.sm.mkhc, Zpz_sc03059.1.g00040.1.sm.mk, Zpz_sc03059.1.g00050.1.sm.mkhc, Zpz_sc03059.1.g00060.1.am.mk, Zpz_sc03060.1.g00030.1.am.mk, Zpz_sc03060.1.g00040.1.am.mk, Zpz_sc03060.1.g00070.1.sm.mkhc, Zpz_sc03060.1.g00090.1.am.mk, Zpz_sc03061.1.g00060.1.sm.mkhc, Zpz_sc03062.1.g00030.1.sm.mk, Zpz_sc03062.1.g00040.1.sm.mkhc, Zpz_sc03066.1.g00010.1.am.mk, Zpz_sc03066.1.g00050.1.sm.mkhc, Zpz_sc03067.1.g00030.1.am.mk, Zpz_sc03067.1.g00050.1.sm.mkhc, Zpz_sc03067.1.g00100.1.sm.mk, Zpz_sc03070.1.g00020.1.sm.mkhc, Zpz_sc03070.1.g00030.1.am.mk, Zpz_sc03072.1.g00070.1.sm.mkhc, Zpz_sc03073.1.g00080.1.am.mk, Zpz_sc03074.1.g00020.1.sm.mkhc, Zpz_sc03074.1.g00090.1.sm.mkhc, Zpz_sc03075.1.g00080.1.sm.mk, Zpz_sc03075.1.g00090.1.sm.mk,
Zpz_sc03075.1.g00100.1.sm.mk, Zpz_sc03076.1.g00010.1.am.mk, Zpz_sc03080.1.g00050.1.sm.mk, Zpz_sc03084.1.g00020.1.sm.mkhc, Zpz_sc03085.1.g00010.1.sm.mkhc, Zpz_sc03085.1.g00100.1.am.mk, Zpz_sc03087.1.g00020.1.am.mkhc, Zpz_sc03089.1.g00010.1.sm.mkhc, Zpz_sc03089.1.g00030.1.am.mk, Zpz_sc03090.1.g00040.1.sm.mk, Zpz_sc03092.1.g00010.1.am.mk, Zpz_sc03093.1.g00040.1.am.mkhc, Zpz_sc03093.1.g00060.1.am.mk, Zpz_sc03093.1.g00070.1.am.mk, Zpz_sc03102.1.g00030.1.am.mkhc, Zpz_sc03102.1.g00040.1.sm.mkhc, Zpz_sc03103.1.g00080.1.sm.mkhc, Zpz_sc03106.1.g00010.1.am.mk, Zpz_sc03106.1.g00020.1.sm.mkhc, Zpz_sc03109.1.g00040.1.am.mk, Zpz_sc03114.1.g00030.1.am.mkhc, Zpz_sc03114.1.g00040.1.am.mk, Zpz_sc03117.1.g00010.1.sm.mk, Zpz_sc03117.1.g00060.1.sm.mk, Zpz_sc03118.1.g00010.1.am.mk,
Zpz_sc03118.1.g00020.1.sm.mkhc, Zpz_sc03118.1.g00050.1.sm.mk, Zpz_sc03118.1.g00060.1.sm.mk, Zpz_sc03118.1.g00070.1.sm.mk, Zpz_sc03118.1.g00080.1.es.mkhc, Zpz_sc03118.1.g00090.1.sm.mk, Zpz_sc03120.1.g00010.1.sm.mk, Zpz_sc03120.1.g00020.1.am.mk, Zpz_sc03123.1.g00010.1.am.mk, Zpz_sc03125.1.g00010.1.sm.mkhc, Zpz_sc03126.1.g00050.1.am.mk, Zpz_sc03126.1.g00070.1.am.mk, Zpz_sc03130.1.g00090.1.am.mk, Zpz_sc03130.1.g00100.1.sm.mkhc, Zpz_sc03133.1.g00010.1.sm.mk, Zpz_sc03136.1.g00070.1.am.mk, Zpz_sc03140.1.g00020.1.sm.mkhc, Zpz_sc03143.1.g00010.1.sm.mk, Zpz_sc03148.1.g00010.1.sm.mk, Zpz_sc03148.1.g00060.1.am.mk, Zpz_sc03149.1.g00010.1.sm.mk, Zpz_sc03149.1.g00020.1.am.mk, Zpz_sc03150.1.g00040.1.sm.mkhc, Zpz_sc03152.1.g00040.1.sm.mkhc, Zpz_sc03152.1.g00050.1.sm.mk,
Zpz_sc03161.1.g00070.1.sm.mk, Zpz_sc03162.1.g00070.1.am.mk, Zpz_sc03163.1.g00060.1.am.mk, Zpz_sc03166.1.g00010.1.am.mk, Zpz_sc03167.1.g00030.1.sm.mk, Zpz_sc03168.1.g00020.1.am.mk, Zpz_sc03170.1.g00010.1.sm.mkhc, Zpz_sc03170.1.g00020.1.am.mkhc, Zpz_sc03170.1.g00050.1.am.mk, Zpz_sc03173.1.g00040.1.am.mk, Zpz_sc03176.1.g00020.1.sm.mkhc, Zpz_sc03183.1.g00070.1.sm.mkhc, Zpz_sc03184.1.g00010.1.sm.mk, Zpz_sc03186.1.g00010.1.am.mk, Zpz_sc03186.1.g00020.1.sm.mk, Zpz_sc03186.1.g00030.1.am.mk, Zpz_sc03187.1.g00060.1.es.mkhc, Zpz_sc03188.1.g00050.1.am.mk, Zpz_sc03195.1.g00010.1.sm.mk, Zpz_sc03199.1.g00110.1.am.mk, Zpz_sc03200.1.g00010.1.sm.mk, Zpz_sc03200.1.g00060.1.sm.mkhc, Zpz_sc03201.1.g00010.1.sm.mk, Zpz_sc03201.1.g00020.1.am.mk, Zpz_sc03206.1.g00030.1.am.mk,
Zpz_sc03206.1.g00040.1.am.mk, Zpz_sc03206.1.g00050.1.am.mk, Zpz_sc03206.1.g00070.1.sm.mk, Zpz_sc03214.1.g00050.1.sm.mkhc, Zpz_sc03217.1.g00010.1.am.mk, Zpz_sc03221.1.g00060.1.am.mk, Zpz_sc03222.1.g00010.1.am.mk, Zpz_sc03224.1.g00040.1.am.mk, Zpz_sc03229.1.g00050.1.am.mk, Zpz_sc03229.1.g00080.1.am.mkhc, Zpz_sc03229.1.g00090.1.sm.mk, Zpz_sc03231.1.g00030.1.sm.mk, Zpz_sc03231.1.g00040.1.sm.mkhc, Zpz_sc03239.1.g00060.1.sm.mk, Zpz_sc03241.1.g00060.1.sm.mkhc, Zpz_sc03242.1.g00060.1.sm.mkhc, Zpz_sc03243.1.g00050.1.am.mk, Zpz_sc03244.1.g00070.1.am.mk, Zpz_sc03246.1.g00050.1.am.mk, Zpz_sc03246.1.g00060.1.am.mk, Zpz_sc03246.1.g00090.1.am.mk, Zpz_sc03249.1.g00050.1.sm.mk, Zpz_sc03253.1.g00040.1.sm.mk, Zpz_sc03258.1.g00080.1.sm.mk, Zpz_sc03259.1.g00030.1.sm.mkhc,
Zpz_sc03259.1.g00050.1.sm.mk, Zpz_sc03260.1.g00020.1.am.mk, Zpz_sc03260.1.g00030.1.am.mkhc, Zpz_sc03260.1.g00050.1.sm.mkhc, Zpz_sc03263.1.g00060.1.sm.mkhc, Zpz_sc03263.1.g00070.1.sm.mkhc, Zpz_sc03269.1.g00040.1.am.mk, Zpz_sc03271.1.g00070.1.am.mk, Zpz_sc03273.1.g00050.1.sm.mkhc, Zpz_sc03278.1.g00060.1.sm.mk, Zpz_sc03279.1.g00010.1.sm.mk, Zpz_sc03281.1.g00020.1.am.mk, Zpz_sc03281.1.g00070.1.am.mk, Zpz_sc03282.1.g00030.1.sm.mk, Zpz_sc03288.1.g00030.1.am.mk, Zpz_sc03291.1.g00050.1.am.mk, Zpz_sc03296.1.g00040.1.sm.mk, Zpz_sc03297.1.g00010.1.sm.mk, Zpz_sc03298.1.g00070.1.am.mk, Zpz_sc03305.1.g00010.1.sm.mkhc, Zpz_sc03310.1.g00010.1.sm.mk, Zpz_sc03311.1.g00030.1.sm.mkhc, Zpz_sc03312.1.g00010.1.sm.mkhc, Zpz_sc03312.1.g00020.1.am.mk, Zpz_sc03315.1.g00020.1.sm.mkhc,
Zpz_sc03328.1.g00060.1.am.mk, Zpz_sc03328.1.g00070.1.am.mk, Zpz_sc03328.1.g00100.1.am.mkhc, Zpz_sc03330.1.g00040.1.sm.mkhc, Zpz_sc03334.1.g00010.1.sm.mkhc, Zpz_sc03337.1.g00030.1.sm.mkhc, Zpz_sc03337.1.g00060.1.sm.mkhc, Zpz_sc03337.1.g00070.1.sm.mk, Zpz_sc03340.1.g00040.1.am.mk, Zpz_sc03343.1.g00020.1.am.mk, Zpz_sc03346.1.g00030.1.am.mk, Zpz_sc03353.1.g00060.1.am.mk, Zpz_sc03353.1.g00070.1.am.mk, Zpz_sc03355.1.g00010.1.am.mk, Zpz_sc03355.1.g00060.1.sm.mk, Zpz_sc03357.1.g00010.1.am.mk, Zpz_sc03358.1.g00060.1.sm.mk, Zpz_sc03360.1.g00030.1.sm.mkhc, Zpz_sc03360.1.g00070.1.sm.mk, Zpz_sc03360.1.g00080.1.am.mk, Zpz_sc03365.1.g00070.1.am.mk, Zpz_sc03366.1.g00030.1.sm.mkhc, Zpz_sc03366.1.g00040.1.am.mk, Zpz_sc03369.1.g00030.1.am.mk, Zpz_sc03377.1.g00020.1.sm.mk,
Zpz_sc03377.1.g00030.1.am.mk, Zpz_sc03377.1.g00050.1.sm.mk, Zpz_sc03382.1.g00010.1.am.mk, Zpz_sc03383.1.g00030.1.sm.mkhc, Zpz_sc03383.1.g00040.1.am.mkhc, Zpz_sc03384.1.g00030.1.sm.mkhc, Zpz_sc03388.1.g00080.1.am.mk, Zpz_sc03391.1.g00040.1.sm.mk, Zpz_sc03394.1.g00030.1.am.mk, Zpz_sc03394.1.g00050.1.sm.mk, Zpz_sc03399.1.g00020.1.sm.mk, Zpz_sc03399.1.g00030.1.sm.mk, Zpz_sc03402.1.g00010.1.sm.mk, Zpz_sc03403.1.g00050.1.am.mk, Zpz_sc03404.1.g00070.1.am.mk, Zpz_sc03412.1.g00010.1.am.mk, Zpz_sc03412.1.g00080.1.sm.mk, Zpz_sc03417.1.g00010.1.am.mkhc, Zpz_sc03425.1.g00030.1.sm.mkhc, Zpz_sc03436.1.g00040.1.am.mkhc, Zpz_sc03438.1.g00060.1.am.mk, Zpz_sc03438.1.g00070.1.am.mk, Zpz_sc03442.1.g00020.1.am.mk, Zpz_sc03448.1.g00070.1.sm.mkhc, Zpz_sc03448.1.g00080.1.sm.mk
